L-leucine biosynthesis in Nocardia otitidiscaviarum

Class: Amino-acid biosynthesis. Proteins placed by automatic annotation (unreviewed entries).

Sub-pathway: L-leucine from 3-methyl-2-oxobutanoate
Step 1 of 4: 2-isopropylmalate synthase (EC 2.3.3.13). Genes: leuA_1 (NCTC1934_01980, A0A378YDB4)
  3-methyl-2-oxobutanoate + acetyl-CoA + H2O = (2S)-2-isopropylmalate + CoA + H(+) [RHEA:21524]
Step 2 of 4: 3-isopropylmalate dehydratase (EC 4.2.1.33). Genes: leuC (NCTC1934_03598, A0A378YP95), leuD (NCTC1934_03599, A0A378YQF0)
  (2R,3S)-3-isopropylmalate = (2S)-2-isopropylmalate [RHEA:32287]
Step 3 of 4: 3-isopropylmalate dehydrogenase (EC 1.1.1.85). Genes: leuB_1 (NCTC1934_03590, A0A378YPE3)
  (2R,3S)-3-isopropylmalate + NAD(+) = 4-methyl-2-oxopentanoate + CO2 + NADH [RHEA:32271]
Step 4 of 4: branched-chain-amino-acid transaminase (EC 2.6.1.42). Genes: ilvE (NCTC1934_05244, A0A379JGZ7)
  L-leucine + 2-oxoglutarate = 4-methyl-2-oxopentanoate + L-glutamate [RHEA:18321]
  L-valine + 2-oxoglutarate = 3-methyl-2-oxobutanoate + L-glutamate [RHEA:24813]
  L-isoleucine + 2-oxoglutarate = (S)-3-methyl-2-oxopentanoate + L-glutamate [RHEA:24801]
